# Nucleotide excision repair - Acinetobacter piscicola
KEGG pathway apis03420
Organism: Acinetobacter piscicola (Prokaryotes > Bacteria > other Gammaproteobacteria > Acinetobacter)
Projected from a reference pathway through KEGG orthologs, so not all of it need apply to this organism.
Only part of this genome's gene assignments is listed here.
Class: Genetic Information Processing > Replication and repair

[Genes]
ligA (ACDW34_04160): DNA ligase (NAD+) [K01972; EC 6.5.1.2]
polA (ACDW34_14605): DNA polymerase I [K02335; EC 2.7.7.7]
uvrB (ACDW34_11725): excinuclease ABC subunit B [K03702]
